Organism: Quercus lobata
Source: MapMan bin assignment (PLAZA 5.0)

Genes assigned to this bin (1):
- TOM2A (tobamovirus multiplication 2A)

MapMan bin: External stimuli response > virus > tobamovirus multiplication > replication host factor (TOM2A)
Identifier: 26.11.2.2
Parent bin: External stimuli response > virus > tobamovirus multiplication
